EMBL GEMs Arthrobacter luteolus NBRC 107841: genome-scale metabolic model of Arthrobacter luteolus NBRC 107841
Built automatically with CarveMe from the RefSeq genome (Machado et al. 2018, PMID 30192979).

The model has 1527 reactions, 1082 metabolites and 838 genes. Metabolites by compartment: cytosol 743, periplasm 182, extracellular space 157.
The model file names no subsystems; reactions are grouped by the subsystem or pathway that their identifiers have in BiGG, VMH, KEGG or MetaCyc, so a group may be only a fragment of its pathway.

Subsystems (reactions, genes):
- Exchange and demand reactions: 157, 0
- Transport, Inner Membrane: 135, 79
- Cofactor and Prosthetic Group Biosynthesis: 105, 95
- Glycerophospholipid metabolism: 91, 15
- Alternate Carbon Metabolism: 86, 75
- Nucleotide Salvage Pathway: 82, 58
- Transport: 81, 98
- Cell Envelope Biosynthesis: 81, 33
- Transport, Outer Membrane Porin: 76, 2
- Membrane Lipid Metabolism: 51, 15
- Transport, extracellular: 42, 36
- Inorganic Ion Transport and Metabolism: 33, 19
- Arginine and proline metabolism: 28, 30
- Glycolysis / Gluconeogenesis: 22, 39
- Purine and Pyrimidine Biosynthesis: 20, 21
- Tyrosine, Tryptophan, and Phenylalanine Metabolism: 19, 22
- Valine, leucine, and isoleucine metabolism: 18, 16
- Methionine Metabolism: 17, 13
- Histidine metabolism: 17, 16
- Reactions with no subsystem: 17, 8
- Murein Recycling: 16, 8
- Citric Acid Cycle: 14, 17
- Transport, Outer Membrane: 13, 2
- Threonine and Lysine Metabolism: 13, 23
- Folate Metabolism: 13, 14
- Oxidative Phosphorylation: 12, 23
- Aromatic Compounds Degradation, B Ketoadipate pathway: 10, 12
- Pyruvate metabolism: 10, 9
- Glycine and Serine Metabolism: 10, 14
- Murein Biosynthesis: 10, 3
- PHAs Metabolism: 8, 1
- Carbohydrates and related molecules: 8, 4
- Pentose phosphate pathway: 8, 8
- 4 hydroxyphenylacetate catabolism: 7, 8
- Alanine and Aspartate Metabolism: 7, 9
- Nitrogen metabolism: 7, 8
- Phosphate and sulfur: 7, 1
- Anaplerotic Reactions: 7, 8
- Cysteine Metabolism: 6, 10
- Lysine metabolism: 6, 7
- Glutamate metabolism: 6, 9
- Lipids: 5, 4
- Amino acids and related molecules: 5, 3
- Redox Metabolism: 5, 5
- Sulfur metabolism: 5, 4
- Polyprenyl Metabolism: 5, 2
- Butanoate metabolism: 4, 4
- Amino Acid Metabolism: 4, 7
- Methylglyoxal Metabolism: 4, 7
- Pyrimidine metabolism: 4, 2
- Fatty acid synthesis: 4, 2
- Aromatic Acid Breakdown: 3, 5
- Tyrosine metabolism: 3, 2
- Fatty Acid Degradation: 3, 7
- Nucleotide Metabolism: 3, 3
- TCA cycle: 3, 5
- Glycerolipid metabolism: 3, 5
- Aromatic Compound degradation: 3, 3
- Fatty acid activation: 3, 6
- Membrane bioenergetics: 3, 2
- Central Metabolism: 3, 4
- Glycine, serine, alanine, and threonine metabolism: 3, 2
- Propanoate metabolism: 2, 3
- Glycine, serine and threonine metabolism: 2, 2
- Starch and sucrose metabolism: 2, 3
- Aromatic Compounds Degradation, Toluene Pathway: 2, 2
- Putative Transporters: 2, 2
- Riboflavin metabolism: 2, 2
- Glyoxylate Metabolism: 2, 3
- Glyoxylate and dicarboxylate metabolism: 2, 3
- Channel-type facilitator: 2, 4
- Vitamins and Cofactor Biosynthesis: 2, 2
- Sugar Metabolism: 2, 2
- Biomass and maintenance functions: 2, 3
- Gluconeogenesis: 2, 4
- Respiration: 2, 2
- Fructose and mannose metabolism: 2, 2
- Cofactor Metabolism: 2, 2
- Benzoate degradation: 1, 1
- Urea cycle and metabolism of amino groups: 1, 1
- Aminosugars metabolism: 1, 1
- Pyruvate Met: 1, 1
- Nucleotides: 1, 1
- IMP Biosynthesis: 1, 3
- Ubiquinone Biosynthesis: 1, 1
- Alternate Carbon and Nitrogen source, Amines and Polyamines Metabolism: 1, 1
- Other Amino Acid Metabolism: 1, 1
- Folate biosynthesis: 1, 0
- UTP/CTP de novo Synthesis: 1, 1
- Phenylacetyl-CoA pathway: 1, 3
- Valine, leucine and isoleucine degradation: 1, 0
- Fatty Acid Metabolism: 1, 1
- Methane metabolism: 1, 2
- Galactose metabolism: 1, 1
- One carbon pool by folate: 1, 1
- Terpenoid backbone biosynthesis: 1, 1
- Fatty acid elongation: 1, 2
- Inositol phosphate metabolism: 1, 1
- 1 2 Propanediol Catabolism: 1, 1
- Inositol Metabolism: 1, 1
- Energy Metabolism: 1, 2
- Nicotinate and nicotinamide metabolism: 1, 1
- Purine metabolism: 1, 1
- Other: 1, 0
- NAD Metabolism: 1, 0
- Phenylalanine metabolism: 1, 5
- CoA Biosynthesis: 1, 1
- Vitamin B6 metabolism: 1, 1
- Pyridoxine Metabolism: 1, 1
- Secondary transporters: 1, 0
- Oxidoreduction of electron transfer metabolites: 1, 1
- SUC transport: 1, 0
- Lipopolysaccharide biosynthesis: 1, 1
- Cofactor and Prosthetic Group Metabolism: 1, 3
- Thiamine metabolism: 1, 0
- Tryptophan metabolism: 1, 3
- Aminosugar metabolism: 1, 1
- UREA CYCLE: 1, 3
- Nucleotides and nucleic acids: 1, 0

Biomass reaction Biomass reaction: 0.000215957 10-Formyltetrahydrofolate + 0.497466 L-Alanine + 0.000215957 S-Adenosyl-L-methionine + 0.286451 L-Arginine + 0.233442 L-Asparagine + 0.233442 L-Aspartate + 52.4155 ATP + 0.00504062 Calcium + 0.00504062 Chloride + 0.000557809 Coenzyme A + 9.68419e-05 Co2+ + 0.129292 CTP + 0.000686609 Cu2+ + 0.0886878 L-Cysteine + 0.0253397 DATP + 0.0261638 DCTP + 0.0261638 DGTP + 0.0253397 DTTP + 0.000215957 Flavin adenine dinucleotide oxidized + 0.00650293 Fe2+ + 0.00756142 Fe3+ + 0.254849 L-Glutamine + 0.254849 L-Glutamate + 0.59329 Glycine + 0.208303 GTP + 47.0666 H2O + 0.0917461 L-Histidine + 0.281354 L-Isoleucine + 0.189029 Potassium + 0.436303 L-Leucine + 0.332324 L-Lysine + 0.148832 L-Methionine + 0.00840103 Magnesium + 0.000215957 5,10-Methylenetetrahydrofolate + 0.000669178 Mn2+ + 9.68419e-05 Menaquinol 8 + 0.00177318 Nicotinamide adenine dinucleotide + 0.000432883 Nicotinamide adenine dinucleotide phosphate + 0.179414 L-Phenylalanine + 0.214074 L-Proline + 0.000215957 Pyridoxal 5'-phosphate + 0.000215957 Riboflavin + 0.208977 L-Serine + 0.004201 Sulfate + 0.000215957 5,6,7,8-Tetrahydrofolate + 0.000215957 Thiamine diphosphate + 0.245675 L-Threonine + 0.0550478 L-Tryptophan + 0.133541 L-Tyrosine + 0.0968419 Undecaprenyl-diphospho-N-acetylmuramoyl-(N-acetylglucosamine)-L-ala-D-glu-meso-2,6-diaminopimeloyl-D-ala-D-ala + 0.139553 UTP + 0.409798 L-Valine + 0.000330231 Zinc => 52.2462 ADP + 52.2462 H+ + 52.242 Phosphate + 0.749462 Diphosphate